# Sulfur relay system - Clostridium ljungdahlii
KEGG pathway clj04122
Organism: Clostridium ljungdahlii (Prokaryotes > Bacteria > Clostridia > Clostridium)
Genes are placed on KEGG's reference pathway by orthology. The organism may not use every step.
Class: Genetic Information Processing > Folding, sorting and degradation

[Interactions and regulation (reference wiring, genes placed by orthology)]
CLJU_c20220 [moaD]/CLJU_c20050 [moaD] binds thiF/CLJU_c20060 [moeB].
nifS1 group (nifS1, nifS2, nifS3, CLJU_c12110 [iscS]) activates thiF/CLJU_c20060 [moeB].
nifS1 group activates thiI.

[Genes]
nifS1 (CLJU_c14540): cysteine desulfurase [K04487; EC 2.8.1.7]
nifS2 (CLJU_c23390): cysteine desulfurase [K04487; EC 2.8.1.7]
nifS3 (CLJU_c28360): cysteine desulfurase [K04487; EC 2.8.1.7]
CLJU_c12110: homocysteine desulfhydrase [K04487; EC 2.8.1.7]
trmU (CLJU_c23380): tRNA (5-methylaminomethyl-2-thiouridylate)-methyltransferase [K00566; EC 2.8.1.13]
CLJU_c33380: predicted molybdenum cofactor biosynthesis protein A [K03639; EC 4.1.99.22]
CLJU_c20220: predicted MoaD/ThiS domain protein [K03636]
CLJU_c20050: predicted MoaD/ThiS domain protein [K03636]
thiF (CLJU_c20230): predicted dinucleotide-utilizing enzymes involved in molybdopterin and thiamine biosynthesis, ThiF [K21029; EC 2.7.7.80]
CLJU_c20060: predicted dinucleotide-utilizing enzymes involved in molybdopterin and thiamine biosynthesis [K21029; EC 2.7.7.80]
CLJU_c25050: predicted molybdenum cofactor biosynthesis protein C [K03637; EC 4.6.1.17]
CLJU_c25060: predicted molybdenum cofactor biosynthesis protein B [K03831; EC 2.7.7.75]
thiI (CLJU_c28350): predicted thiamine biosynthesis protein [K03151; EC 2.8.1.4]
